# Protein homeostasis > proteolysis > serine-type peptidase activities > S8-class protease (subtilisin) families > protease (SBT1)

Organism: Chenopodium quinoa
Source: MapMan bin assignment (MapMan store resource 546)

Genes assigned to this bin (23):
aur62001419-ra aur62013048-ra aur62001461-ra aur62009907-ra aur62001458-ra aur62009951-ra aur62010056-ra aur62038784-ra aur62004277-ra aur62033379-ra aur62009909-ra aur62021285-ra aur62037455-ra aur62003967-ra aur62008803-ra aur62038278-ra aur62004278-ra aur62025369-ra aur62016076-ra aur62028382-ra aur62025255-ra aur62028929-ra aur62025436-ra

Identifier: 19.4.2.1.1
Parent bin: Protein homeostasis > proteolysis > serine-type peptidase activities > S8-class protease (subtilisin) families
